Fatty acid biosynthesis in Aeribacillus pallidus

Class: Lipid metabolism. Proteins placed by automatic annotation (unreviewed entries).

Member: beta-ketoacyl-[acyl-carrier-protein] synthase III (EC 2.3.1.180); branched-chain beta-ketoacyl-[acyl-carrier-protein] synthase (EC 2.3.1.300). Genes: fabH (AZI98_03990, A0A165YPN3)
  malonyl-[ACP] + acetyl-CoA + H(+) = 3-oxobutanoyl-[ACP] + CO2 + CoA [RHEA:12080]
  2-methylpropanoyl-CoA + malonyl-[ACP] + H(+) = 4-methyl-3-oxopentanoyl-[ACP] + CO2 + CoA [RHEA:42268]
  butanoyl-CoA + malonyl-[ACP] + H(+) = 3-oxohexanoyl-[ACP] + CO2 + CoA [RHEA:42248]
  3-methylbutanoyl-CoA + malonyl-[ACP] + H(+) = 5-methyl-3-oxohexanoyl-[ACP] + CO2 + CoA [RHEA:42272]
  hexanoyl-CoA + malonyl-[ACP] + H(+) = 3-oxooctanoyl-[ACP] + CO2 + CoA [RHEA:42256]
  propanoyl-CoA + malonyl-[ACP] + H(+) = 3-oxopentanoyl-[ACP] + CO2 + CoA [RHEA:42244]
  (2S)-2-methylbutanoyl-CoA + malonyl-[ACP] + H(+) = (4S)-4-methyl-3-oxohexanoyl-[ACP] + CO2 + CoA [RHEA:42276]
  pentanoyl-CoA + malonyl-[ACP] + H(+) = 3-oxoheptanoyl-[ACP] + CO2 + CoA [RHEA:42252]
  heptanoyl-CoA + malonyl-[ACP] + H(+) = 3-oxononanoyl-[ACP] + CO2 + CoA [RHEA:42260]
Member: 3-oxoacyl-[acyl-carrier-protein] reductase (EC 1.1.1.100). Genes: AZI98_11525 (A0A161Y236)
  a (3R)-hydroxyacyl-[ACP] + NADP(+) = a 3-oxoacyl-[ACP] + NADPH + H(+) [RHEA:17397]
Member: beta-ketoacyl-[acyl-carrier-protein] synthase I (EC 2.3.1.41); beta-ketoacyl-[acyl-carrier-protein] synthase II (EC 2.3.1.179). Genes: AZI98_03985 (A0A165YPK8)
  a fatty acyl-[ACP] + malonyl-[ACP] + H(+) = a 3-oxoacyl-[ACP] + holo-[ACP] + CO2 [RHEA:22836]
  (9Z)-hexadecenoyl-[ACP] + malonyl-[ACP] + H(+) = 3-oxo-(11Z)-octadecenoyl-[ACP] + holo-[ACP] + CO2 [RHEA:55040]
Other members. Genes: acpP (AZI98_11520, A0A165X727), AZI98_10255 (A0A165XL40), AZI98_09930 (A0A165XSF2)
